Tricarboxylic acid cycle in Pseudodesulfovibrio senegalensis

Class: Carbohydrate metabolism. Proteins placed by automatic annotation (unreviewed entries).

Sub-pathway: isocitrate from oxaloacetate
Step 1 of 2: citrate synthase (unknown stereospecificity) (EC 2.3.3.16); citrate (Si)-synthase (EC 2.3.3.1). Genes: F8A88_03510 (A0A6N6N7I2)
  oxaloacetate + acetyl-CoA + H2O = citrate + CoA + H(+) [RHEA:16845]
Step 2 of 2: aconitate hydratase (EC 4.2.1.3). Genes: F8A88_00225 (A0A6N6N4S5)
  citrate = D-threo-isocitrate [RHEA:10336]

Not placed at a step:
Other members. Genes: sucD (F8A88_11695, A0A6N6MZG5)
